A KEGG organism pathway
Organism: Propionibacterium acidifaciens (Prokaryotes > Bacteria > Actinomycetota > Propionibacterium)
Derived from the reference map by orthology, which does not show that the pathway is active here.

Reactions
- 2-Oxo-3-hydroxy-4-phosphobutanoate <=> O-Phospho-4-hydroxy-L-threonine. O-Phospho-4-hydroxy-L-threonine + 2-Oxoglutarate <=> 2-Oxo-3-hydroxy-4-phosphobutanoate + L-Glutamate (R05085, EC 2.6.1.52). Catalysed by phosphoserine aminotransferase: EGX94_04170.
- D-Ribose 5-phosphate + D-Glyceraldehyde 3-phosphate + L-Glutamine => Pyridoxal phosphate. D-Ribose 5-phosphate + D-Glyceraldehyde 3-phosphate + L-Glutamine <=> Pyridoxal phosphate + L-Glutamate + 3 H2O + Orthophosphate (R10089, EC 4.3.3.6). Catalysed by pyridoxal 5'-phosphate synthase pdxS subunit: pdxS (EGX94_10165); pyridoxal 5'-phosphate synthase pdxT subunit: pdxT (EGX94_10170).
- O-Phospho-4-hydroxy-L-threonine => 4-Hydroxy-L-threonine. O-Phospho-4-hydroxy-L-threonine + H2O <=> 4-Hydroxy-L-threonine + Orthophosphate (R05086, EC 4.2.3.1). Catalysed by threonine synthase: EGX94_03145, EGX94_11455.
- Pyridoxine <=> Pyridoxal. Pyridoxine + NADP+ <=> Pyridoxal + NADPH + H+ (R01708, EC 1.1.1.65). Catalysed by pyridoxine 4-dehydrogenase: EGX94_03545.
- Pyridoxal => Pyridoxal phosphate. ATP + Pyridoxal <=> ADP + Pyridoxal phosphate (R00174, EC 2.7.1.35). Catalysed by pyridoxine kinase: EGX94_11335.
- Pyridoxine => Pyridoxine phosphate. ATP + Pyridoxine <=> ADP + Pyridoxine phosphate (R01909, EC 2.7.1.35). Catalysed by pyridoxine kinase: EGX94_11335.
- Pyridoxamine => Pyridoxamine phosphate. ATP + Pyridoxamine <=> ADP + Pyridoxamine phosphate (R02493, EC 2.7.1.35). Catalysed by pyridoxine kinase: EGX94_11335.

The pathway described above: Vitamin B6 metabolism - Propionibacterium acidifaciens
KEGG pathway pacd00750
Class: Metabolism > Metabolism of cofactors and vitamins

Modules complete in this genome
- Pyridoxal phosphate biosynthesis, R5P + glyceraldehyde-3P + glutamine => pyridoxal-P (M00916)
